EMBL GEMs Phoenicibacter massiliensis Marseille P3241: Glycine and Serine Metabolism
Organism: Phoenicibacter massiliensis Marseille P3241
7 reactions and 8 genes.
The model file names no subsystems; reactions are grouped by the subsystem or pathway that their identifiers have in BiGG, VMH, KEGG or MetaCyc, so a group may be only a fragment of its pathway.

1. Glycerate kinase (GLYCK2), EC 2.7.1.31
   ATP + (R)-Glycerate -> D-Glycerate 2-phosphate + ADP + H+  (cytosol)

2. Phosphoglycerate dehydrogenase (PGCD), EC 1.1.1.95
   3-Phospho-D-glycerate + Nicotinamide adenine dinucleotide -> 3-Phosphohydroxypyruvate + H+ + Nicotinamide adenine dinucleotide - reduced  (cytosol)
   Genes: WP_079535174.1 or WP_079535787.1 or WP_079536655.1

3. Phosphoserine transaminase (PSERT), EC 2.6.1.52
   3-Phosphohydroxypyruvate + L-Glutamate -> 2-Oxoglutarate + O-Phospho-L-serine  (cytosol)
   Genes: WP_079536658.1

4. Phosphoserine phosphatase (L-serine) (PSP_L), EC 3.1.3.3
   H2O + O-Phospho-L-serine -> Phosphate + L-Serine  (cytosol)
   Genes: WP_079535723.1 or WP_079535800.1

5. Glycine hydroxymethyltransferase, reversible (GHMT2r), EC 2.1.2.1
   L-Serine + 5,6,7,8-Tetrahydrofolate <-> Glycine + H2O + 5,10-Methylenetetrahydrofolate  (cytosol)
   Genes: WP_079535181.1

6. Glycine C-acetyltransferase (GLYAT), EC 2.3.1.37
   Acetyl-CoA + Glycine <-> L-2-Amino-3-oxobutanoate + Coenzyme A  (cytosol)

7. L-serine deaminase (SERD_L), EC 4.3.1.19
   L-Serine -> Ammonium + Pyruvate  (cytosol)
   Genes: WP_079536236.1

Genes: WP_079535181.1, WP_079535174.1, WP_079535787.1, WP_079536655.1, WP_079536658.1, WP_079535723.1, WP_079535800.1, WP_079536236.1